Organism: Vaccinium macrocarpon
Source: MapMan bin assignment (PLAZA 5.0)

Genes assigned to this bin (6):
vmacro00377, vmacro00529, vmacro09321, vmacro11585, vmacro13284, vmacro22596

MapMan bin: Carbohydrate metabolism > starch metabolism > degradation > hydrolysis and phosphorolysis > amylase activities > beta amylase
Identifier: 3.2.3.3.1.2
Parent bin: Carbohydrate metabolism > starch metabolism > degradation > hydrolysis and phosphorolysis > amylase activities
